# Igkv1-133
Organism: Mus musculus (translated from human by orthology)
Evidence: text mining, prediction, high-throughput screens or automatic expansion of pathway diagrams; not curated as such by hand
Identifier: A0A0B4J1H8

Text-mined or predicted regulation:
- Transcription factors without a cited paper, each regulates transcription of Igkv1-133: Ctcf, Egr1, Foxp1 [PAZAR, DoRothEA confidence D]